Threonine and Lysine Metabolism in Desulfitobacterium dichloroeliminans LMG P 21439
Subsystem of EMBL GEMs Desulfitobacterium dichloroeliminans LMG P 21439, a genome-scale metabolic model of Desulfitobacterium dichloroeliminans LMG P 21439. It holds 13 reactions and 15 genes.
The model file names no subsystems; reactions are grouped by the subsystem or pathway that their identifiers have in BiGG, VMH, KEGG or MetaCyc, so a group may be only a fragment of its pathway.

- L-Aspartate + ATP <=> 4-Phospho-L-aspartate + ADP in the cytosol. Aspartate kinase (EC 2.7.2.4), encoded by WP_015262653.1 or WP_015262949.1.
- L-Aspartate 4-semialdehyde + NADP+ + Phosphate <=> 4-Phospho-L-aspartate + H+ + NADPH in the cytosol. Aspartate-semialdehyde dehydrogenase (EC 1.2.1.11), encoded by WP_015262950.1.
- L-Homoserine + NADP+ <=> L-Aspartate 4-semialdehyde + H+ + NADPH in the cytosol. Homoserine dehydrogenase (NADPH) (EC 1.1.1.3), encoded by WP_015262092.1.
- L-Aspartate 4-semialdehyde + Pyruvate => 2,3-Dihydrodipicolinate + H+ + 2 H2O in the cytosol. Dihydrodipicolinate synthase, encoded by WP_015261327.1 or WP_015262948.1.
- 2,3-Dihydrodipicolinate + H+ + NADPH => NADP+ + 2,3,4,5-Tetrahydrodipicolinate in the cytosol. Dihydrodipicolinate reductase (NADPH) (EC 1.3.1.26), encoded by WP_015262953.1.
- H2O + Succinyl-CoA + 2,3,4,5-Tetrahydrodipicolinate => CoA + N-Succinyl-2-L-amino-6-oxoheptanedioate in the cytosol. Tetrahydrodipicolinate succinylase (EC 2.3.1.117), no gene assigned.
- 2-Oxoglutarate + N-Succinyl-LL-2,6-diaminoheptanedioate <=> L-Glutamate + N-Succinyl-2-L-amino-6-oxoheptanedioate in the cytosol. Succinyldiaminopimelate transaminase (EC 2.6.1.17), encoded by WP_015262588.1.
- ATP + L-Homoserine => ADP + H+ + O-Phospho-L-homoserine in the cytosol. Homoserine kinase (EC 2.7.1.39), encoded by WP_015262091.1.
- H2O + O-Phospho-L-homoserine => Phosphate + L-Threonine in the cytosol. Threonine synthase (EC 4.2.3.1), encoded by WP_015262549.1.
- H2O + N-Succinyl-LL-2,6-diaminoheptanedioate => LL-2,6-Diaminoheptanedioate + Succinate in the cytosol. Succinyl-diaminopimelate desuccinylase (EC 3.5.1.18), encoded by WP_015262329.1.
- LL-2,6-Diaminoheptanedioate <=> Meso-2,6-Diaminoheptanedioate in the cytosol. Diaminopimelate epimerase (EC 5.1.1.7), encoded by WP_015263135.1.
- Meso-2,6-Diaminoheptanedioate + H+ => CO2 + L-Lysine in the cytosol. Diaminopimelate decarboxylase (EC 4.1.1.20), encoded by WP_015263819.1.
- H+ + L-Lysine => 1,5-Diaminopentane + CO2 in the cytosol. Lysine decarboxylase (EC 4.1.1.18), encoded by WP_015260713.1 or WP_051015693.1.

Genes: WP_015262950.1, WP_015262653.1, WP_015262949.1, WP_015263819.1, WP_015263135.1, WP_015262953.1, WP_015261327.1, WP_015262948.1, WP_015262092.1, WP_015262091.1, WP_015260713.1, WP_051015693.1, WP_015262329.1, WP_015262588.1, WP_015262549.1